L-threonine biosynthesis in [Collinsella] massiliensis

Class: Amino-acid biosynthesis. Proteins placed by automatic annotation (unreviewed entries).

Sub-pathway: L-threonine from L-aspartate
Step 1 of 5: aspartate kinase (EC 2.7.2.4). Genes: B5G02_04920 (A0A1Y3Y316)
  L-aspartate + ATP = 4-phospho-L-aspartate + ADP [RHEA:23776]
Step 2 of 5: aspartate-semialdehyde dehydrogenase (EC 1.2.1.11). Genes: asd (B5G02_04925, A0A1Y3XUC3)
  L-aspartate 4-semialdehyde + phosphate + NADP(+) = 4-phospho-L-aspartate + NADPH + H(+) [RHEA:24284]
Step 3 of 5: homoserine dehydrogenase (EC 1.1.1.3). Genes: B5G02_06955 (A0A1Y3XY11)
  L-homoserine + NAD(+) = L-aspartate 4-semialdehyde + NADH + H(+) [RHEA:15757]
  L-homoserine + NADP(+) = L-aspartate 4-semialdehyde + NADPH + H(+) [RHEA:15761]
Step 4 of 5: homoserine kinase (EC 2.7.1.39). Genes: thrB (B5G02_04910, A0A1Y3XWQ2)
  L-homoserine + ATP = O-phospho-L-homoserine + ADP + H(+) [RHEA:13985]
